A KEGG organism pathway
Organism: Brevundimonas nasdae (Prokaryotes > Bacteria > Alphaproteobacteria > Brevundimonas)
Projected from a reference pathway through KEGG orthologs, so not all of it need apply to this organism.

[Genes]
KWG56_00840: tRNA-Ile [K14230]
KWG56_01100: tRNA-Met [K14230]
KWG56_10970: tRNA-Met [K14230]
KWG56_13145: tRNA-Met [K14230]
KWG56_13460: tRNA-Met [K14230]
dnaK (KWG56_16175): molecular chaperone DnaK [K04043]
groL (KWG56_14275): chaperonin GroEL [K04077; EC 5.6.1.7]

This pathway is Integrated stress response (ISR) signaling pathway - Brevundimonas nasdae.
KEGG pathway bnd04156
Class: Cellular Processes > Cell growth and death
